Pyrimidine catabolism in Clostridium saccharoperbutylacetonicum N1 4 HMT
Subsystem of AGORA2 Clostridium saccharoperbutylacetonicum N1 4 HMT, a genome-scale metabolic model of Clostridium saccharoperbutylacetonicum N1 4 HMT, version 2.01. It holds 18 reactions and 14 genes.

- dCMP + Water + proton -> dUMP + Ammonium in the cytosol. dCMP deaminase irreversible, encoded by g.32397.CDS.689.
- dUMP + Water -> Deoxyuridine + hydrogenphosphate in the cytosol. 5-Nucleotidase (dUMP) (EC 3.1.3.5, 3.1.3.89), encoded by g.32397.CDS.5098. Rhea 29358; KEGG R02102; MetaNetX MNXR102028.
- dCTP + 2 Water -> dUMP + Ammonium + Diphosphate in the cytosol. dCTP aminohydrolase (dUMP-forming), encoded by g.32397.CDS.1746 or g.32397.CDS.4075. MetaNetX MNXR93919.
- 5,6-dihydrouracil + Water -> N-carbamoyl-beta-alaninate + proton in the cytosol. Dihydropyrimidinase (5, 6-Dihydrouracil) (EC 3.5.2.2), encoded by g.32397.CDS.4762 or (g.32397.CDS.3279 or g.32397.CDS.1093). Rhea 16124; KEGG R02269; MetaNetX MNXR97432.
- N-carbamoyl-beta-alaninate + Water + 2 proton -> beta-alanine + Carbon dioxide + Ammonium in the cytosol. B-Ureidopropionase (EC 3.5.1.6), encoded by g.32397.CDS.4573. KEGG R00905; MetaNetX MNXR96347.
- 5,6-dihydrothymine + Water -> 3-Ureidoisobutyrate + proton in the cytosol. Dihydropyrimidinase (Dihydrothymine) (EC 3.5.2.2), encoded by g.32397.CDS.4762 or (g.32397.CDS.3279 or g.32397.CDS.1093). MetaNetX MNXR97433.
- 3-Ureidoisobutyrate + Water + 2 proton -> D-3-Amino-isobutanoate + Carbon dioxide + Ammonium in the cytosol. Beta-Ureidopropionase (D-3-Amino-Isobutanoate Forming), encoded by g.32397.CDS.4573. MetaNetX MNXR96346.
- 5,6-dihydrothymine + Nicotinamide adenine dinucleotide phosphate <-> proton + Nicotinamide adenine dinucleotide phosphate - reduced + Thymine in the cytosol. Dihydrothymin Dehydrogenase (NADP) (EC 1.3.1.2), encoded by g.32397.CDS.4666. MetaNetX MNXR97815.
- 5,6-dihydrouracil + Nicotinamide adenine dinucleotide phosphate -> proton + Nicotinamide adenine dinucleotide phosphate - reduced + uracil in the cytosol. dihydrouracil dehydrogenase (NADP) irreversible, encoded by g.32397.CDS.4666.
- hydrogenphosphate + Uridine <-> alpha-D-Ribose 1-phosphate + uracil in the cytosol. Pyrimidine-Nucleoside Phosphorylase (Uracil) (EC 2.4.2.2, 2.4.2.3), encoded by g.32397.CDS.4582. Rhea 24391; KEGG R01876; MetaNetX MNXR103377.
- dUTP + Water -> dUMP + proton + Diphosphate in the cytosol. DUTP Diphosphatase (EC 3.6.1.-, 3.6.1.23, 3.6.1.9), encoded by g.32397.CDS.5634 or g.32397.CDS.1835. Rhea 10251; KEGG R02100; MetaNetX MNXR97822.
- dCMP + Water -> Deoxycytidine + hydrogenphosphate in the cytosol. 5-Nucleotidase (dCMP) (EC 3.1.3.5, 3.1.3.89), encoded by g.32397.CDS.5098. Rhea 29366; KEGG R01664; MetaNetX MNXR102033.
- Deoxycytidine + Water + proton -> Deoxyuridine + Ammonium in the cytosol. Deoxycytidine Deaminase (EC 3.5.4.5), encoded by (g.32397.CDS.1746 or g.32397.CDS.4075) or g.32397.CDS.2729. Rhea 13436; KEGG R02485; MetaNetX MNXR97207.
- CMP + Water -> Cytidine + hydrogenphosphate in the cytosol. 5-Nucleotidase (CMP) (EC 3.1.3.5, 3.1.3.91), encoded by g.32397.CDS.5098. Rhea 29370; KEGG R00511; MetaNetX MNXR102034.
- Cytidine + Water + proton -> Ammonium + Uridine in the cytosol. Cytidine Deaminase (EC 3.5.4.5), encoded by (g.32397.CDS.4075 or g.32397.CDS.1746) or g.32397.CDS.2729. Rhea 16072; KEGG R01878; MetaNetX MNXR97039.
- dTMP + Water -> hydrogenphosphate + Thymidine in the cytosol. 5-Nucleotidase (dTMP) (EC 3.1.3.35, 3.1.3.5, 3.1.3.89), encoded by g.32397.CDS.5098. Rhea 11083; KEGG R01569; MetaNetX MNXR102035.
- Water + P1,P4-Bis(5-uridyl) tetraphosphate; UppppU <-> 2 proton + UMP + UTP in the cytosol. P1,P4-Bis(5-nucleosyl)-tetraphosphate nucleotidohydrolase (EC 3.6.1.17), encoded by g.32397.CDS.761. MetaNetX MNXR73713.
- Water + UMP -> hydrogenphosphate + Uridine in the cytosol. 5-Nucleotidase (UMP) (EC 3.1.3.5), encoded by g.32397.CDS.5098. Rhea 29362; KEGG R00963; MetaNetX MNXR102032.

Genes: g.32397.CDS.4573, g.32397.CDS.4075, g.32397.CDS.1746, g.32397.CDS.2729, g.32397.CDS.689, g.32397.CDS.4762, g.32397.CDS.3279, g.32397.CDS.1093, g.32397.CDS.4666, g.32397.CDS.5634, g.32397.CDS.1835, g.32397.CDS.5098, g.32397.CDS.4582, g.32397.CDS.761